fatty acid beta-oxidation II (peroxisome) in Acinetobacter colistiniresistens
Subsystem of 1217696.3 (emmamglass/ProbioticsAndWomensHealth), a genome-scale metabolic model of Acinetobacter colistiniresistens. It holds 3 reactions and 14 genes.
The model file names no subsystems; reactions are grouped by the subsystem or pathway that their identifiers have in BiGG, VMH, KEGG or MetaCyc, so a group may be only a fragment of its pathway.
The model names genes by KEGG entries, such as swi:Swit_1836. These are probably homologs, not this organism's own genes.

reaction | equation | compartment | EC | gene rule | PMID
Acyl-Coa Oxidase | Myristoyl-CoA + O2 => H2O2 + (2E)-Tetradecenoyl-CoA | cytosol | 1.3.3.6 | swi:Swit_1836 or pbf:CFX0092_A0395 or ads:FPL17_04005 or fre:Franean1_4497 or ret:RHE_CH00557 or ads:FPL17_17070 or ads:FPL17_14290 or ads:FPL17_08975 or bme:BMEII0495 or ahl:AHTJS_07470 | -
Acyl-Coa Oxidase | Palmitoyl-CoA + O2 => (2E)-Hexadecenoyl-CoA + H2O2 | cytosol | 1.3.3.6 | swi:Swit_1836 or pbf:CFX0092_A0395 or ads:FPL17_04005 or fre:Franean1_4497 or ret:RHE_CH00557 or ads:FPL17_17070 or ads:FPL17_14290 or ads:FPL17_08975 or bme:BMEII0495 or ahl:AHTJS_07470 | -
Acyl-Coa Oxidase | Hexanoyl-CoA + O2 => (2E)-Hexenoyl-CoA + H2O2 | cytosol | 1.3.3.6 | swi:Swit_1836 or mbas:ALGA_2264 or pbf:CFX0092_A0395 or ads:FPL17_04005 or fre:Franean1_4497 or ret:RHE_CH00557 or acac:EYQ97_11995 or ads:FPL17_17070 or fnu:FN1424 or ads:FPL17_14290 or ads:FPL17_08975 or bme:BMEII0495 or ahl:AHTJS_07470 or pah:Poras_0582 | -

Genes: swi:Swit_1836, pbf:CFX0092_A0395, ads:FPL17_04005, fre:Franean1_4497, ret:RHE_CH00557, ads:FPL17_17070, ads:FPL17_14290, ads:FPL17_08975, bme:BMEII0495, ahl:AHTJS_07470, mbas:ALGA_2264, acac:EYQ97_11995, fnu:FN1424, pah:Poras_0582